# Spta1
Organism: Mus musculus (translated from human by orthology)
Identifier: P08032
Protein name: Spectrin alpha chain, erythrocytic 1

Regulation collected from pathway and interaction resources:
1. Signalling regulators without a cited paper, each acts on Spta1: Atm [SPIKE]
2. Yy1 (Transcriptional repressor protein YY1) induces transcription of Spta1 [ExTRI, NTNU.Curated; PMID 12759432, 17287852]
3. Gata1 (Erythroid transcription factor) induces transcription of Spta1 [ENCODE-proximal, SIGNOR; PMID 10037687]
4. Binding partners, no direction known: Abi1 [HPRD, Lit-BM-17, SPIKE; PMID 9593709, 17145710]; Ank1 [BioGRID, HINT; PMID 15929114, 2971657]; Evl [DOMINO, HPRD; PMID 16336193]; Sptb [BioGRID, DIP, HINT, HPRD, IntAct, Lit-BM-17, SPIKE; PMID 1634521, 8226774, 12820899, 20197550, 33961781, 17145710]; Vasp [DOMINO, HPRD; PMID 16336193]